A KEGG organism pathway
Organism: Staphylococcus debuckii (Prokaryotes > Bacteria > Bacilli > Staphylococcus)
The steps and any description are KEGG's general ones. This genome's genes are matched to them by orthology.

Genes:
mutS (CNQ82_06560): DNA mismatch repair protein MutS [K03555]
CNQ82_05545: endonuclease MutS2 [K07456]
mutL (CNQ82_06565): DNA mismatch repair endonuclease MutL [K03572]
pcrA (CNQ82_09365): DNA helicase PcrA [K03657; EC 5.6.2.4]
CNQ82_07570: exodeoxyribonuclease VII large subunit [K03601; EC 3.1.11.6]
CNQ82_07565: exodeoxyribonuclease VII small subunit [K03602; EC 3.1.11.6]
recJ (CNQ82_08065): single-stranded-DNA-specific exonuclease RecJ [K07462; EC 3.1.-.-]
ssb (CNQ82_00885): single-stranded DNA-binding protein [K03111]
CNQ82_04100: single-stranded DNA-binding protein [K03111]
CNQ82_09915: single-stranded DNA-binding protein [K03111]
CNQ82_08345: DNA polymerase III subunit alpha [K02337; EC 2.7.7.7]
CNQ82_06350: PolC-type DNA polymerase III [K03763; EC 2.7.7.7]
dnaN (CNQ82_01020): DNA polymerase III subunit beta [K02338; EC 2.7.7.7]
dnaX (CNQ82_00500): DNA polymerase III subunit gamma/tau [K02343; EC 2.7.7.7]
holA (CNQ82_07875): DNA polymerase III subunit delta [K02340; EC 2.7.7.7]
CNQ82_00455: DNA polymerase III subunit delta' [K02341; EC 2.7.7.7]
CNQ82_09305: DNA polymerase III subunit epsilon [K02342; EC 2.7.7.7]
ligA (CNQ82_09360): NAD-dependent DNA ligase LigA [K01972; EC 6.5.1.2]
CNQ82_02150: Dam family site-specific DNA-(adenine-N6)-methyltransferase [K06223; EC 2.1.1.72]

Name of this pathway: Mismatch repair - Staphylococcus debuckii
KEGG pathway sdb03430
Class: Genetic Information Processing > Replication and repair

DNA mismatch repair (MMR) is a highly conserved biological pathway that plays a key role in maintaining genomic stability. MMR corrects DNA mismatches generated during DNA replication, thereby preventing mutations from becoming permanent in dividing cells. MMR also suppresses homologous recombination and was recently shown to play a role in DNA damage signaling. Defects in MMR are associated with genome-wide instability, predisposition to certain types of cancer including HNPCC, resistance to certain chemotherapeutic agents, and abnormalities in meiosis and sterility in mammalian systems. The Escherichia coli MMR pathway has been extensively studied and is well characterized. In E. coli, the mismatch-activated MutS-MutL-ATP complex licenses MutH to incise the nearest unmethylated GATC sequence. UvrD and an exonuclease generate a gap. This gap is filled by pol III and DNA ligase. The GATC sites are then methylated by Dam. Several human MMR proteins have been identified based on their homology to E. coli MMR proteins. These include human homologs of MutS and MutL. Although E. coli MutS and MutL proteins are homodimers, human MutS and MutL homologs are heterodimers. The role of hemimethylated dGATC sites as a signal for strand discrimination is not conserved from E. coli to human. Human MMR is presumed to be nick-directed in vivo, and is thought to discriminate daughter and template strands using a strand-specific nick.
